A KEGG organism pathway
Organism: Qipengyuania spongiae (Prokaryotes > Bacteria > Alphaproteobacteria > Qipengyuania)
Derived from the reference map by orthology, which does not show that the pathway is active here.

Reaction sequence 1
1. Oxaloacetate => Phosphoenolpyruvate. ATP + Oxaloacetate <=> ADP + Phosphoenolpyruvate + CO2 (R00341, EC 4.1.1.49). Catalysed by phosphoenolpyruvate carboxykinase (ATP): L1F33_06225.
2. Phosphoenolpyruvate <=> 2-Phospho-D-glycerate. 2-Phospho-D-glycerate <=> Phosphoenolpyruvate + H2O (R00658, EC 4.2.1.11). Catalysed by enolase 1/2/3: eno (L1F33_11160).
3. 2-Phospho-D-glycerate <=> 3-Phospho-D-glycerate (R01518, EC 5.4.2.11). Catalysed by 2,3-bisphosphoglycerate-dependent phosphoglycerate mutase: gpmA (L1F33_03700).
4. 3-Phospho-D-glycerate <=> 3-Phospho-D-glyceroyl phosphate. ATP + 3-Phospho-D-glycerate <=> ADP + 3-Phospho-D-glyceroyl phosphate (R01512, EC 2.7.2.3). Catalysed by phosphoglycerate kinase: L1F33_12450.
5. 3-Phospho-D-glyceroyl phosphate <=> D-Glyceraldehyde 3-phosphate. D-Glyceraldehyde 3-phosphate + Orthophosphate + NAD+ <=> 3-Phospho-D-glyceroyl phosphate + NADH + H+ (R01061, EC 1.2.1.12). Catalysed by glyceraldehyde 3-phosphate dehydrogenase (phosphorylating): gap (L1F33_12455).
6. D-Glyceraldehyde 3-phosphate <=> Glycerone phosphate (R01015, EC 5.3.1.1). Catalysed by triosephosphate isomerase (TIM): tpiA (L1F33_11860).
7. Glycerone phosphate + D-Glyceraldehyde 3-phosphate <=> D-Fructose 1,6-bisphosphate. D-Fructose 1,6-bisphosphate <=> Glycerone phosphate + D-Glyceraldehyde 3-phosphate (R01068, EC 4.1.2.13). Catalysed by fructose-bisphosphate aldolase, class I: L1F33_12445.
8. D-Fructose 1,6-bisphosphate => D-Fructose 6-phosphate. D-Fructose 1,6-bisphosphate + H2O <=> D-Fructose 6-phosphate + Orthophosphate (R00762, EC 3.1.3.11). Catalysed by fructose-1,6-bisphosphatase II / sedoheptulose-1,7-bisphosphatase: glpX (L1F33_03865).

Reaction sequence 2
1. Pyruvate + Thiamin diphosphate => 2-(alpha-Hydroxyethyl)thiamine diphosphate. Pyruvate + Thiamin diphosphate <=> 2-(alpha-Hydroxyethyl)thiamine diphosphate + CO2 (R00014, EC 1.2.4.1). Catalysed by pyruvate dehydrogenase E1 component subunit alpha: pdhA (L1F33_11745); pyruvate dehydrogenase E1 component subunit beta: L1F33_11740.
2. 2-(alpha-Hydroxyethyl)thiamine diphosphate + Enzyme N6-(lipoyl)lysine <=> [Dihydrolipoyllysine-residue acetyltransferase] S-acetyldihydrolipoyllysine + Thiamin diphosphate (R03270, EC 1.2.4.1). Catalysed by pyruvate dehydrogenase E1 component subunit alpha: pdhA; pyruvate dehydrogenase E1 component subunit beta: L1F33_11740.
3. [Dihydrolipoyllysine-residue acetyltransferase] S-acetyldihydrolipoyllysine <=> Acetyl-CoA + Enzyme N6-(dihydrolipoyl)lysine. Acetyl-CoA + Enzyme N6-(dihydrolipoyl)lysine <=> CoA + [Dihydrolipoyllysine-residue acetyltransferase] S-acetyldihydrolipoyllysine (R02569, EC 2.3.1.12). Catalysed by pyruvate dehydrogenase E2 component (dihydrolipoyllysine-residue acetyltransferase): L1F33_11555.
  Alternative to steps 1-3: Pyruvate => Acetyl-CoA. Pyruvate + CoA + NAD+ <=> Acetyl-CoA + CO2 + NADH + H+ (R00209, EC 1.2.1.104). Catalysed by pyruvate dehydrogenase E1 component subunit alpha: pdhA; pyruvate dehydrogenase E1 component subunit beta: L1F33_11740; dihydrolipoyl dehydrogenase: lpdA (L1F33_10050), lpdA (L1F33_11570); pyruvate dehydrogenase E2 component (dihydrolipoyllysine-residue acetyltransferase): L1F33_11555. Alternatively: 2 Reduced ferredoxin + Acetyl-CoA + CO2 + 2 H+ <=> 2 Oxidized ferredoxin + Pyruvate + CoA (R01196, EC 1.2.7.11). Catalysed by 2-oxoglutarate/2-oxoacid ferredoxin oxidoreductase subunit alpha: L1F33_10775; 2-oxoglutarate/2-oxoacid ferredoxin oxidoreductase subunit beta: L1F33_10780.
4. Enzyme N6-(dihydrolipoyl)lysine <=> Enzyme N6-(lipoyl)lysine. Enzyme N6-(dihydrolipoyl)lysine + NAD+ <=> Enzyme N6-(lipoyl)lysine + NADH + H+ (R07618, EC 1.8.1.4). Catalysed by dihydrolipoyl dehydrogenase: lpdA.

Reaction sequence 3 (genes listed for only part of it)
1. alpha-D-Glucose => alpha-D-Glucose 6-phosphate. ATP + alpha-D-Glucose <=> ADP + alpha-D-Glucose 6-phosphate (R01786, EC 2.7.1.2). Catalysed by glucokinase: glk (L1F33_06450).
2. alpha-D-Glucose 6-phosphate <=> D-Fructose 6-phosphate (R13199, EC 5.3.1.9). Catalysed by glucose-6-phosphate isomerase: pgi (L1F33_07690).
3. D-Fructose 6-phosphate => D-Fructose 1,6-bisphosphate. Reaction R00756 or R05805. No gene is listed for this step.
4. D-Fructose 1,6-bisphosphate <=> Glycerone phosphate + D-Glyceraldehyde 3-phosphate. Reaction R01068 (L1F33_12445), as in step 7 of reaction sequence 1.
5. Glycerone phosphate <=> D-Glyceraldehyde 3-phosphate. Reaction R01015 (tpiA), as in step 6 of reaction sequence 1.
6. D-Glyceraldehyde 3-phosphate <=> 3-Phospho-D-glyceroyl phosphate. Reaction R01061 (gap), as in step 5 of reaction sequence 1.
7. 3-Phospho-D-glyceroyl phosphate <=> 3-Phospho-D-glycerate. Reaction R01512 (L1F33_12450), as in step 4 of reaction sequence 1.
8. 3-Phospho-D-glycerate <=> 2-Phospho-D-glycerate. Reaction R01518 (gpmA), as in step 3 of reaction sequence 1.
9. 2-Phospho-D-glycerate <=> Phosphoenolpyruvate. Reaction R00658 (eno), as in step 2 of reaction sequence 1.
10. Phosphoenolpyruvate => Pyruvate. ATP + Pyruvate <=> ADP + Phosphoenolpyruvate (R00200, EC 2.7.1.40). Catalysed by pyruvate kinase: pyk (L1F33_01710).

Further reactions
  beta-D-Glucose => beta-D-Glucose 6-phosphate. ATP + beta-D-Glucose <=> ADP + beta-D-Glucose 6-phosphate (R01600, EC 2.7.1.2). Catalysed by glucokinase: glk.
  alpha-D-Glucose 6-phosphate <=> beta-D-Glucose 6-phosphate (R02739, EC 5.3.1.9). Catalysed by glucose-6-phosphate isomerase: pgi.
  alpha-D-Glucose 6-phosphate <=> beta-D-Fructose 6-phosphate (R02740, EC 5.3.1.9). Catalysed by glucose-6-phosphate isomerase: pgi.
  Pyruvate <=> Phosphoenolpyruvate. ATP + Pyruvate + Orthophosphate <=> AMP + Phosphoenolpyruvate + Diphosphate (R00206, EC 2.7.9.1). Catalysed by pyruvate, orthophosphate dikinase: ppdK (L1F33_11315).
  Acetate => Acetyl-CoA. ATP + Acetate + CoA <=> AMP + Diphosphate + Acetyl-CoA (R00235, EC 6.2.1.1). Catalysed by acetyl-CoA synthetase: acs (L1F33_00210).
  Acetaldehyde <=> Acetate. Acetaldehyde + NAD+ + H2O <=> Acetate + NADH + H+ (R00710, EC 1.2.1.3). Catalysed by aldehyde dehydrogenase (NAD+): L1F33_00200.
  Ethanol <=> Acetaldehyde. Ethanol + NAD+ <=> Acetaldehyde + NADH + H+ (R00754, EC 1.1.1.1). Catalysed by S-(hydroxymethyl)glutathione dehydrogenase / alcohol dehydrogenase: L1F33_01125, L1F33_01385, L1F33_06580.

Name of this pathway: Glycolysis / Gluconeogenesis - Qipengyuania spongiae
KEGG pathway qsp00010
Class: Metabolism > Carbohydrate metabolism

Modules complete in this genome
  Glycolysis, core module involving three-carbon compounds (M00002)
  Gluconeogenesis, oxaloacetate => fructose-6P (M00003)
  Pyruvate oxidation, pyruvate => acetyl-CoA (M00307)
